S-adenosyl-L-methionine biosynthesis in Azohydromonas caseinilytica

Class: Amino-acid biosynthesis. Proteins placed by automatic annotation (unreviewed entries).

Sub-pathway: S-adenosyl-L-methionine from L-methionine
Step 1 of 1: methionine adenosyltransferase (EC 2.5.1.6). Genes: metK (HHL10_01200, A0A848F0L7)
  L-methionine + ATP + H2O = S-adenosyl-L-methionine + phosphate + diphosphate [RHEA:21080]
